Tetrahydrofolate interconversion in Pangasianodon hypophthalmus

Class: One-carbon metabolism. Proteins placed by automatic annotation (unreviewed entries).

Member: glycine hydroxymethyltransferase (EC 2.1.2.1). Genes: PHYPO_G00136010 (A0A5N5KKY5), PHYPO_G00136000 (A0A5N5KKY7), PHYPO_G00136020 (A0A5N5KLC4), PHYPO_G00102870 (A0A5N5PWR0)
  (6R)-5,10-methylene-5,6,7,8-tetrahydrofolate + glycine + H2O = (6S)-5,6,7,8-tetrahydrofolate + L-serine [RHEA:15481]
Member: methylenetetrahydrofolate reductase (NADPH) (EC 1.5.1.53); methylenetetrahydrofolate reductase [NAD(P)H] (EC 1.5.1.20). Genes: PHYPO_G00235910 (A0A5N5NMD0)
  (6S)-5-methyl-5,6,7,8-tetrahydrofolate + NADP(+) = (6R)-5,10-methylene-5,6,7,8-tetrahydrofolate + NADPH + H(+) [RHEA:19817]
Member: methenyltetrahydrofolate cyclohydrolase (EC 3.5.4.9); formate--tetrahydrofolate ligase (EC 6.3.4.3). Genes: PHYPO_G00017940 (A0A5N5N4K7)
  (6R)-5,10-methenyltetrahydrofolate + H2O = (6R)-10-formyltetrahydrofolate + H(+) [RHEA:23700]
  (6S)-5,6,7,8-tetrahydrofolate + formate + ATP = (6R)-10-formyltetrahydrofolate + ADP + phosphate [RHEA:20221]
Other members. Genes: PHYPO_G00097380 (A0A5N5LBE0)
